# Solute transport > carrier-mediated transport > DMT superfamily > NST-TPT group > nucleotide sugar transporter (URGT/UXT)

Organism: Saccharum spontaneum
Source: MapMan bin assignment (PLAZA 5.0)

Genes assigned to this bin (23):
Sspon.02G0004440-1A, Sspon.01G0019560-2C, Sspon.05G0024500-1B, Sspon.07G0017280-2P, Sspon.07G0017280-3C, Sspon.02G0004440-2B, Sspon.02G0034370-1B, Sspon.07G0017280-1P, Sspon.05G0024500-3D, Sspon.07G0012120-1P, Sspon.07G0017280-4D, Sspon.02G0004440-3C, Sspon.02G0004440-4D, Sspon.04G0024410-1P, Sspon.07G0017280-1A, Sspon.07G0017280-3P, Sspon.05G0024500-2C, Sspon.01G0019560-3D, Sspon.07G0012120-2B, Sspon.02G0034370-2C, Sspon.07G0012120-3D, Sspon.01G0019560-1A, Sspon.07G0017280-2B

Identifier: 24.2.1.1.3
Parent bin: Solute transport > carrier-mediated transport > DMT superfamily > NST-TPT group
